Organism: Agromyces aureus. Proteins placed by automatic annotation (unreviewed entries).

Sub-pathway: (S)-tetrahydrodipicolinate from L-aspartate
Step 1 of 4: aspartate kinase (EC 2.7.2.4). Genes: ATC03_05420 (A0A191WDJ0)
  L-aspartate + ATP = 4-phospho-L-aspartate + ADP [RHEA:23776]
Step 2 of 4: aspartate-semialdehyde dehydrogenase (EC 1.2.1.11). Genes: asd (ATC03_05425, A0A191WD99)
  L-aspartate 4-semialdehyde + phosphate + NADP(+) = 4-phospho-L-aspartate + NADPH + H(+) [RHEA:24284]
Step 3 of 4: 4-hydroxy-tetrahydrodipicolinate synthase (EC 4.3.3.7). Genes: dapA (ATC03_12715, A0A191WGQ9)
  L-aspartate 4-semialdehyde + pyruvate = (2S,4S)-4-hydroxy-2,3,4,5-tetrahydrodipicolinate + H2O + H(+) [RHEA:34171]
Step 4 of 4: 4-hydroxy-tetrahydrodipicolinate reductase (EC 1.17.1.8). Genes: dapB (ATC03_12760, A0A191WL17)
  (S)-2,3,4,5-tetrahydrodipicolinate + NADP(+) + H2O = (2S,4S)-4-hydroxy-2,3,4,5-tetrahydrodipicolinate + NADPH + H(+) [RHEA:35331]
  (S)-2,3,4,5-tetrahydrodipicolinate + NAD(+) + H2O = (2S,4S)-4-hydroxy-2,3,4,5-tetrahydrodipicolinate + NADH + H(+) [RHEA:35323]

Sub-pathway: LL-2,6-diaminopimelate from (S)-tetrahydrodipicolinate (succinylase route)
Step 1 of 3: 2,3,4,5-tetrahydropyridine-2,6-dicarboxylate N-succinyltransferase (EC 2.3.1.117). Genes: dapD (ATC03_07385, A0A191WE69)
  (S)-2,3,4,5-tetrahydrodipicolinate + succinyl-CoA + H2O = (S)-2-succinylamino-6-oxoheptanedioate + CoA [RHEA:17325]

Sub-pathway: DL-2,6-diaminopimelate from LL-2,6-diaminopimelate
Step 1 of 1: diaminopimelate epimerase (EC 5.1.1.7). Genes: dapF (ATC03_12640, A0A191WGK8)
  (2S,6S)-2,6-diaminopimelate = meso-2,6-diaminopimelate [RHEA:15393]

Sub-pathway: L-lysine from DL-2,6-diaminopimelate
Step 1 of 1: diaminopimelate decarboxylase (EC 4.1.1.20). Genes: lysA (ATC03_13620, A0A191WH92)
  meso-2,6-diaminopimelate + H(+) = L-lysine + CO2 [RHEA:15101]

Pathway: L-lysine biosynthesis via DAP pathway (amino-acid biosynthesis) in Agromyces aureus.
